Organism: Phytohabitans flavus. Proteins placed by automatic annotation (unreviewed entries).

Member: phosphoenolpyruvate carboxykinase (GTP) (EC 4.1.1.32). Genes: pckA (Pflav_063430, A0A6F8Y1J9)
  oxaloacetate + GTP = phosphoenolpyruvate + GDP + CO2 [RHEA:10388]
Member: fructose-bisphosphatase (EC 3.1.3.11). Genes: glpX (Pflav_063270, A0A6F8Y1I6)
  beta-D-fructose 1,6-bisphosphate + H2O = beta-D-fructose 6-phosphate + phosphate [RHEA:11064]
Member: glucose-6-phosphate isomerase (EC 5.3.1.9). Genes: pgi2 (Pflav_082470, A0A6F8Y6Z8)
  alpha-D-glucose 6-phosphate = beta-D-fructose 6-phosphate [RHEA:11816]
Member: triose-phosphate isomerase (EC 5.3.1.1). Genes: tpiA (Pflav_049980, A0A6F8XXX5)
  D-glyceraldehyde 3-phosphate = dihydroxyacetone phosphate [RHEA:18585]

Pathway: gluconeogenesis (carbohydrate biosynthesis) in Phytohabitans flavus.
